DTDP-L-rhamnose biosynthesis in Sutterella wadsworthensis HGA0223

Class: Carbohydrate biosynthesis. Proteins placed by automatic annotation (unreviewed entries).

Member: dTDP-4-dehydrorhamnose 3,5-epimerase (EC 5.1.3.13). Genes: HMPREF1476_00198 (S3CN42)
  dTDP-4-dehydro-6-deoxy-alpha-D-glucose = dTDP-4-dehydro-beta-L-rhamnose [RHEA:16969]
Member: dTDP-4-dehydrorhamnose reductase (EC 1.1.1.133). Genes: HMPREF1476_00199 (S3BRD7)
  dTDP-beta-L-rhamnose + NADP(+) = dTDP-4-dehydro-beta-L-rhamnose + NADPH + H(+) [RHEA:21796]
